A KEGG organism pathway
Organism: Altererythrobacter epoxidivorans (Prokaryotes > Bacteria > Alphaproteobacteria > Altererythrobacter)
Derived from the reference map by orthology, which does not show that the pathway is active here.

Reaction sequence 1:
1) Pyruvate + Thiamin diphosphate => 2-(alpha-Hydroxyethyl)thiamine diphosphate. Pyruvate + Thiamin diphosphate <=> 2-(alpha-Hydroxyethyl)thiamine diphosphate + CO2 (R00014, EC 1.2.4.1). Catalysed by pyruvate dehydrogenase E1 component subunit alpha: AMC99_01210; pyruvate dehydrogenase E1 component subunit beta: AMC99_01209.
2) 2-(alpha-Hydroxyethyl)thiamine diphosphate + Enzyme N6-(lipoyl)lysine <=> [Dihydrolipoyllysine-residue acetyltransferase] S-acetyldihydrolipoyllysine + Thiamin diphosphate (R03270, EC 1.2.4.1). Catalysed by pyruvate dehydrogenase E1 component subunit alpha: AMC99_01210; pyruvate dehydrogenase E1 component subunit beta: AMC99_01209.
3) [Dihydrolipoyllysine-residue acetyltransferase] S-acetyldihydrolipoyllysine => Acetyl-CoA + Enzyme N6-(dihydrolipoyl)lysine. Acetyl-CoA + Enzyme N6-(dihydrolipoyl)lysine <=> CoA + [Dihydrolipoyllysine-residue acetyltransferase] S-acetyldihydrolipoyllysine (R02569, EC 2.3.1.12). Catalysed by pyruvate dehydrogenase E2 component (dihydrolipoyllysine-residue acetyltransferase): AMC99_01171.
* Alternative to steps 1-3: Pyruvate => Acetyl-CoA. Pyruvate + CoA + NAD+ <=> Acetyl-CoA + CO2 + NADH + H+ (R00209, EC 1.2.1.104). Catalysed by pyruvate dehydrogenase E1 component subunit alpha: AMC99_01210; pyruvate dehydrogenase E1 component subunit beta: AMC99_01209; dihydrolipoyl dehydrogenase: AMC99_01173, AMC99_01509; pyruvate dehydrogenase E2 component (dihydrolipoyllysine-residue acetyltransferase): AMC99_01171.
4) Enzyme N6-(dihydrolipoyl)lysine <=> Enzyme N6-(lipoyl)lysine. Enzyme N6-(dihydrolipoyl)lysine + NAD+ <=> Enzyme N6-(lipoyl)lysine + NADH + H+ (R07618, EC 1.8.1.4). Catalysed by dihydrolipoyl dehydrogenase: AMC99_01173, AMC99_01509.

Reaction sequence 2:
1) Octanoyl-[acp] => [Lipoyl-carrier protein E2]-N6-octanoyl-L-lysine. Octanoyl-[acp] + Lipoyl-carrier protein E2 <=> [Lipoyl-carrier protein E2]-N6-octanoyl-L-lysine + Acyl-carrier protein (R12427, EC 2.3.1.181). Catalysed by lipoyl(octanoyl) transferase: AMC99_02058.
2) [Lipoyl-carrier protein E2]-N6-octanoyl-L-lysine => Enzyme N6-(dihydrolipoyl)lysine. [Lipoyl-carrier protein E2]-N6-octanoyl-L-lysine + [Fe-S] cluster scaffold protein carrying a [4Fe-4S]2+ cluster + 2 S-Adenosyl-L-methionine + 2 Reduced [2Fe-2S] ferredoxin + 8 H+ <=> Enzyme N6-(dihydrolipoyl)lysine + [Fe-S] cluster scaffold protein + 2 Hydrogen sulfide + 4 Fe2+ + 2 L-Methionine + 2 5'-Deoxyadenosine + 2 Oxidized [2Fe-2S] ferredoxin (R12423, EC 2.8.1.8). Catalysed by lipoyl synthase: AMC99_01196.
3) From the substrate of step 1: Octanoyl-[acp] => [Glycine cleavage system H]-N6-octanoyl-L-lysine. Octanoyl-[acp] + Glycine cleavage system H <=> [Glycine cleavage system H]-N6-octanoyl-L-lysine + Acyl-carrier protein (R12428, EC 2.3.1.181). Catalysed by lipoyl(octanoyl) transferase: AMC99_02058.
4) [Glycine cleavage system H]-N6-octanoyl-L-lysine => Dihydrolipoylprotein. [Glycine cleavage system H]-N6-octanoyl-L-lysine + [Fe-S] cluster scaffold protein carrying a [4Fe-4S]2+ cluster + 2 S-Adenosyl-L-methionine + 2 Reduced [2Fe-2S] ferredoxin + 8 H+ <=> Dihydrolipoylprotein + [Fe-S] cluster scaffold protein + 2 Hydrogen sulfide + 4 Fe2+ + 2 L-Methionine + 2 5'-Deoxyadenosine + 2 Oxidized [2Fe-2S] ferredoxin (R12424, EC 2.8.1.8). Catalysed by lipoyl synthase: AMC99_01196.

Reaction sequence 3:
1) Glycine + Lipoylprotein <=> [Protein]-S8-aminomethyldihydrolipoyllysine + CO2 (R03425, EC 1.4.4.2). Catalysed by glycine cleavage system P protein (glycine dehydrogenase) subunit 1: AMC99_00339; glycine cleavage system P protein (glycine dehydrogenase) subunit 2: AMC99_00340.
2) [Protein]-S8-aminomethyldihydrolipoyllysine + Tetrahydrofolate <=> Dihydrolipoylprotein + 5,10-Methylenetetrahydrofolate + Ammonia (R04125, EC 2.1.2.10). Catalysed by glycine cleavage system T protein (aminomethyltransferase): AMC99_00337.
3) Dihydrolipoylprotein <=> Lipoylprotein. Dihydrolipoylprotein + NAD+ <=> Lipoylprotein + NADH + H+ (R03815, EC 1.8.1.4). Catalysed by dihydrolipoyl dehydrogenase: AMC99_01173, AMC99_01509.
4) From the substrate of step 2: Glycine + Tetrahydrofolate => Ammonia + 5,10-Methylenetetrahydrofolate. Glycine + Tetrahydrofolate + NAD+ <=> 5,10-Methylenetetrahydrofolate + Ammonia + CO2 + NADH + H+ (R01221, EC 1.4.1.27). Catalysed by glycine cleavage system P protein (glycine dehydrogenase) subunit 1: AMC99_00339; glycine cleavage system P protein (glycine dehydrogenase) subunit 2: AMC99_00340; dihydrolipoyl dehydrogenase: AMC99_01173, AMC99_01509; glycine cleavage system T protein (aminomethyltransferase): AMC99_00337; glycine cleavage system H protein: AMC99_00338, AMC99_00773.

Further reactions:
* Links Enzyme N6-(dihydrolipoyl)lysine + 2-Methylpropanoyl-CoA and [Dihydrolipoyllysine-residue (2-methylpropanoyl)transferase] S-(2-methylpropanoyl)dihydrolipoyllysine. 2-Methylpropanoyl-CoA + Enzyme N6-(dihydrolipoyl)lysine <=> CoA + [Dihydrolipoyllysine-residue (2-methylpropanoyl)transferase] S-(2-methylpropanoyl)dihydrolipoyllysine (R02662, EC 2.3.1.168). Catalysed by 2-oxoisovalerate dehydrogenase E2 component (dihydrolipoyl transacylase): AMC99_00976.
* Links Enzyme N6-(dihydrolipoyl)lysine + (S)-2-Methylbutanoyl-CoA and [Dihydrolipoyllysine-residue (2-methylpropanoyl)transferase] S-(2-methylbutanoyl)dihydrolipoyllysine. (S)-2-Methylbutanoyl-CoA + Enzyme N6-(dihydrolipoyl)lysine <=> CoA + [Dihydrolipoyllysine-residue (2-methylpropanoyl)transferase] S-(2-methylbutanoyl)dihydrolipoyllysine (R03174, EC 2.3.1.168). Catalysed by 2-oxoisovalerate dehydrogenase E2 component (dihydrolipoyl transacylase): AMC99_00976.
* Links Enzyme N6-(dihydrolipoyl)lysine + 3-Methylbutanoyl-CoA and [Dihydrolipoyllysine-residue (2-methylpropanoyl)transferase] S-(3-methylbutanoyl)dihydrolipoyllysine. 3-Methylbutanoyl-CoA + Enzyme N6-(dihydrolipoyl)lysine <=> CoA + [Dihydrolipoyllysine-residue (2-methylpropanoyl)transferase] S-(3-methylbutanoyl)dihydrolipoyllysine (R04097, EC 2.3.1.168). Catalysed by 2-oxoisovalerate dehydrogenase E2 component (dihydrolipoyl transacylase): AMC99_00976.
* [Glycine cleavage system H]-N6-octanoyl-L-lysine <=> Dihydrolipoylprotein (R12691). Catalysed by lipoyl synthase: AMC99_00785; lipoyl synthase: AMC99_00784.
* 2-Oxoglutarate + Thiamin diphosphate => 3-Carboxy-1-hydroxypropyl-ThPP. 2-Oxoglutarate + Thiamin diphosphate <=> 3-Carboxy-1-hydroxypropyl-ThPP + CO2 (R00621, EC 1.2.4.2). Catalysed by 2-oxoglutarate dehydrogenase E1 component: AMC99_01507.
* 3-Carboxy-1-hydroxypropyl-ThPP + Enzyme N6-(lipoyl)lysine <=> [Dihydrolipoyllysine-residue succinyltransferase] S-succinyldihydrolipoyllysine + Thiamin diphosphate (R03316, EC 1.2.4.2). Catalysed by 2-oxoglutarate dehydrogenase E1 component: AMC99_01507.
* Links Thiamin diphosphate + 3-Methyl-2-oxobutanoic acid and 2-Methyl-1-hydroxypropyl-ThPP. 3-Methyl-2-oxobutanoic acid + Thiamin diphosphate <=> 2-Methyl-1-hydroxypropyl-ThPP + CO2 (R07599, EC 1.2.4.4). Catalysed by 2-oxoisovalerate dehydrogenase E1 component subunit alpha: AMC99_00974; 2-oxoisovalerate dehydrogenase E1 component subunit beta: AMC99_00975; 2-oxoisovalerate dehydrogenase E1 component: AMC99_01677.
* Links 2-Methyl-1-hydroxypropyl-ThPP + Enzyme N6-(lipoyl)lysine and Thiamin diphosphate + [Dihydrolipoyllysine-residue (2-methylpropanoyl)transferase] S-(2-methylpropanoyl)dihydrolipoyllysine. 2-Methyl-1-hydroxypropyl-ThPP + Enzyme N6-(lipoyl)lysine <=> [Dihydrolipoyllysine-residue (2-methylpropanoyl)transferase] S-(2-methylpropanoyl)dihydrolipoyllysine + Thiamin diphosphate (R07600, EC 1.2.4.4). Catalysed by 2-oxoisovalerate dehydrogenase E1 component subunit alpha: AMC99_00974; 2-oxoisovalerate dehydrogenase E1 component subunit beta: AMC99_00975; 2-oxoisovalerate dehydrogenase E1 component: AMC99_01677.
* Links Thiamin diphosphate + 4-Methyl-2-oxopentanoate and 3-Methyl-1-hydroxybutyl-ThPP. 4-Methyl-2-oxopentanoate + Thiamin diphosphate <=> 3-Methyl-1-hydroxybutyl-ThPP + CO2 (R07601, EC 1.2.4.4). Catalysed by 2-oxoisovalerate dehydrogenase E1 component subunit alpha: AMC99_00974; 2-oxoisovalerate dehydrogenase E1 component subunit beta: AMC99_00975; 2-oxoisovalerate dehydrogenase E1 component: AMC99_01677.
* Links 3-Methyl-1-hydroxybutyl-ThPP + Enzyme N6-(lipoyl)lysine and Thiamin diphosphate + [Dihydrolipoyllysine-residue (2-methylpropanoyl)transferase] S-(3-methylbutanoyl)dihydrolipoyllysine. 3-Methyl-1-hydroxybutyl-ThPP + Enzyme N6-(lipoyl)lysine <=> [Dihydrolipoyllysine-residue (2-methylpropanoyl)transferase] S-(3-methylbutanoyl)dihydrolipoyllysine + Thiamin diphosphate (R07602, EC 1.2.4.4). Catalysed by 2-oxoisovalerate dehydrogenase E1 component subunit alpha: AMC99_00974; 2-oxoisovalerate dehydrogenase E1 component subunit beta: AMC99_00975; 2-oxoisovalerate dehydrogenase E1 component: AMC99_01677.
* Links Thiamin diphosphate + (S)-3-Methyl-2-oxopentanoic acid and 2-Methyl-1-hydroxybutyl-ThPP. (S)-3-Methyl-2-oxopentanoic acid + Thiamin diphosphate <=> 2-Methyl-1-hydroxybutyl-ThPP + CO2 (R07603, EC 1.2.4.4). Catalysed by 2-oxoisovalerate dehydrogenase E1 component subunit alpha: AMC99_00974; 2-oxoisovalerate dehydrogenase E1 component subunit beta: AMC99_00975; 2-oxoisovalerate dehydrogenase E1 component: AMC99_01677.
* Links 2-Methyl-1-hydroxybutyl-ThPP + Enzyme N6-(lipoyl)lysine and Thiamin diphosphate + [Dihydrolipoyllysine-residue (2-methylpropanoyl)transferase] S-(2-methylbutanoyl)dihydrolipoyllysine. 2-Methyl-1-hydroxybutyl-ThPP + Enzyme N6-(lipoyl)lysine <=> [Dihydrolipoyllysine-residue (2-methylpropanoyl)transferase] S-(2-methylbutanoyl)dihydrolipoyllysine + Thiamin diphosphate (R07604, EC 1.2.4.4). Catalysed by 2-oxoisovalerate dehydrogenase E1 component subunit alpha: AMC99_00974; 2-oxoisovalerate dehydrogenase E1 component subunit beta: AMC99_00975; 2-oxoisovalerate dehydrogenase E1 component: AMC99_01677.
* [Dihydrolipoyllysine-residue succinyltransferase] S-glutaryldihydrolipoyllysine => Enzyme N6-(dihydrolipoyl)lysine + Glutaryl-CoA. Glutaryl-CoA + Enzyme N6-(dihydrolipoyl)lysine <=> CoA + [Dihydrolipoyllysine-residue succinyltransferase] S-glutaryldihydrolipoyllysine (R02571, EC 2.3.1.61). Catalysed by 2-oxoglutarate dehydrogenase E2 component (dihydrolipoamide succinyltransferase): AMC99_01508.
* [Dihydrolipoyllysine-residue succinyltransferase] S-succinyldihydrolipoyllysine => Succinyl-CoA + Enzyme N6-(dihydrolipoyl)lysine. Succinyl-CoA + Enzyme N6-(dihydrolipoyl)lysine <=> CoA + [Dihydrolipoyllysine-residue succinyltransferase] S-succinyldihydrolipoyllysine (R02570, EC 2.3.1.61). Catalysed by 2-oxoglutarate dehydrogenase E2 component (dihydrolipoamide succinyltransferase): AMC99_01508.
* (R)-Lipoate => Lipoyl-AMP. ATP + (R)-Lipoate <=> Diphosphate + Lipoyl-AMP (R07770, EC 6.3.1.20). Catalysed by lipoate---protein ligase: AMC99_00783.
* Octanoic acid => [Lipoyl-carrier protein E2]-N6-octanoyl-L-lysine. ATP + Octanoic acid + Lipoyl-carrier protein E2 <=> [Lipoyl-carrier protein E2]-N6-octanoyl-L-lysine + AMP + Diphosphate (R12429, EC 6.3.1.20). Catalysed by lipoate---protein ligase: AMC99_00783.
* (R)-Lipoate => Lipoylprotein. ATP + (R)-Lipoate + Glycine cleavage system H <=> Lipoylprotein + AMP + Diphosphate (R12433, EC 6.3.1.20). Catalysed by lipoate---protein ligase: AMC99_00783.
* Dihydrolipoate => Dihydrolipoyl-AMP. ATP + Dihydrolipoate <=> Dihydrolipoyl-AMP + Diphosphate (R12434). Catalysed by lipoate---protein ligase: AMC99_00783.
* (R)-Lipoate => Enzyme N6-(lipoyl)lysine. ATP + (R)-Lipoate + Lipoyl-carrier protein E2 <=> Enzyme N6-(lipoyl)lysine + AMP + Diphosphate (R12449, EC 6.3.1.20). Catalysed by lipoate---protein ligase: AMC99_00783.

This pathway is Lipoic acid metabolism - Altererythrobacter epoxidivorans.
KEGG pathway aep00785
Class: Metabolism > Metabolism of cofactors and vitamins

Modules complete in this genome:
* Glycine cleavage system (M00621)
* Pyruvate oxidation, pyruvate => acetyl-CoA (M00307)
* Lipoic acid biosynthesis, plants and bacteria, octanoyl-ACP => dihydrolipoyl-E2/H (M00881)
